Nucleotide Salvage Pathway in Yarrowia lipolytica CLIB122
Subsystem of iMK735 (YeastsModels), a genome-scale metabolic model of Yarrowia lipolytica CLIB122. It holds 74 reactions and 22 genes.

1. adenylate kinase (ADK1), EC 2.7.4.3
   AMP + ATP <=> 2 ADP  (cytosol)
   Genes: YALI0B00704g

2. adenylate kinase mitochondrial (ADK1m), EC 2.7.4.3
   AMP + ATP <=> 2 ADP  (mitochondria)
   Genes: YALI0F26521g

3. adentylate kinase GTP (ADK3), EC 2.7.4.3
   AMP + GTP <=> ADP + GDP  (cytosol)
   Genes: YALI0B00704g

4. adentylate kinase GTP (ADK3m), EC 2.7.4.3
   AMP + GTP <=> ADP + GDP  (mitochondria)
   Genes: YALI0B00704g

5. adentylate kinase ITP mitochondrial (ADK4m), EC 2.7.4.3
   AMP + ITP <=> ADP + IDP  (mitochondria)
   Genes: YALI0F26521g

6. AMP nucleosidase (AMPN), EC 3.2.2.4
   AMP + H2O => Adenine + alpha D Ribose 5 phosphate  (cytosol)
   Genes: YALI0E11495g

7. adenine phosphoribosyltransferase (ADPT), EC 2.4.2.7
   Adenine + 5 Phospho alpha D ribose 1 diphosphate => AMP + Diphosphate  (cytosol)
   Genes: YALI0D05797g

8. purine nucleoside phosphorylase Adenosine (PUNP1), EC 2.4.2.1
   Adenosine + Phosphate <=> Adenine + alpha D Ribose 1 phosphate  (cytosol)
   Genes: YALI0F30129g

9. purine nucleoside phosphorylase Deoxyadenosine (PUNP2), EC 2.4.2.1
   Deoxyadenosine + Phosphate <=> 2 Deoxy D ribose 1 phosphate + Adenine  (cytosol)
   Genes: YALI0F30129g

10. purine nucleoside phosphorylase Deoxyguanosine (PUNP4), EC 2.4.2.1
   Deoxyguanosine + Phosphate <=> 2 Deoxy D ribose 1 phosphate + Guanine  (cytosol)
   Genes: YALI0F30129g

11. purine nucleoside phosphorylase Deoxyinosine (PUNP6), EC 2.4.2.1
   Deoxyinosine + Phosphate <=> 2 Deoxy D ribose 1 phosphate + Hypoxanthine  (cytosol)
   Genes: YALI0F30129g

12. hypoxanthine phosphoribosyltransferase Hypoxanthine (HXPRT), EC 2.4.2.8
   Hypoxanthine + 5 Phospho alpha D ribose 1 diphosphate => IMP + Diphosphate  (cytosol)
   Genes: YALI0E16753g

13. 5 nucleotidase IMP (NTD11), EC 3.1.3.5
   H2O + IMP => Inosine + Phosphate  (cytosol)
   Genes: YALI0C19866g and YALI0A08217g

14. insosine kinase (INSK), EC 2.7.1.73
   ATP + Inosine => ADP + H + IMP  (cytosol)

15. purine nucleoside phosphorylase Inosine (PUNP5), EC 2.4.2.1
   Inosine + Phosphate <=> Hypoxanthine + alpha D Ribose 1 phosphate  (cytosol)
   Genes: YALI0F30129g

16. purine nucleoside phosphorylase Guanosine (PUNP3), EC 2.4.2.1
   Guanosine + Phosphate <=> Guanine + alpha D Ribose 1 phosphate  (cytosol)
   Genes: YALI0F03597g and YALI0B13420g and YALI0F30129g

17. guanine phosphoribosyltransferase (GUAPRT), EC 2.4.2.8
   Guanine + 5 Phospho alpha D ribose 1 diphosphate => GMP + Diphosphate  (cytosol)
   Genes: YALI0E16753g

18. 5 nucleotidase GMP (NTD9), EC 3.1.3.5
   GMP + H2O => Guanosine + Phosphate  (cytosol)
   Genes: YALI0C19866g and YALI0A08217g

19. gnnuc (GNNUC), EC 3.2.2.1, 3.2.2.8
   Guanosine + H2O => Guanine + D Ribose  (cytosol)
   Genes: YALI0F03597g

20. guanosine kinase (GSNK), EC 2.7.1.73
   ATP + Guanosine => ADP + GMP + H  (cytosol)

21. purine nucleoside phosphorylase Xanthosine (PUNP7), EC 2.4.2.1
   Phosphate + Xanthosine <=> alpha D Ribose 1 phosphate + Xanthine  (cytosol)
   Genes: YALI0F30129g

22. pyrimidine nucleoside phosphorylase uracil (PYNP2r), EC 2.4.2.2
   Phosphate + Uridine <=> alpha D Ribose 1 phosphate + Uracil  (cytosol)

23. xanthine phosphoribosyltransferase (XPPT), EC 2.4.2.22
   5 Phospho alpha D ribose 1 diphosphate + Xanthine => Diphosphate + Xanthosine 5 phosphate  (cytosol)
   Genes: YALI0E16753g

24. 5 nucleotidase XMP (NTD10), EC 3.1.3.5
   H2O + Xanthosine 5 phosphate => Phosphate + Xanthosine  (cytosol)
   Genes: YALI0C19866g and YALI0A08217g

25. ATP maintenance requirement (ATPM), EC 3.6.1.15, 3.6.1.3, 3.6.1.5
   ATP + H2O => ADP + H + Phosphate  (cytosol)

26. CMP nucleosidase (CMPN), EC 3.2.2.10
   CMP + H2O => Cytosine + alpha D Ribose 5 phosphate  (cytosol)

27. cytidylate kinase CMP (CYTK1), EC 2.7.4.14
   ATP + CMP <=> ADP + CDP  (cytosol)

28. nucleoside diphosphate kinase ATPCDP (NDPK3), EC 2.7.4.6
   ATP + CDP <=> ADP + CTP  (cytosol)
   Genes: YALI0F09229g

29. ribonucleoside triphosphate reductase CTP (RNTR3), EC 1.17.4.2
   CTP + Reduced thioredoxin => dCTP + H2O + Oxidized thioredoxin  (cytosol)

30. dCTP deaminase (DCTPD), EC 3.5.4.13
   dCTP + H + H2O => dUTP + Ammonium  (cytosol)
   Genes: YALI0C23210g

31. nucleoside diphosphate kinase ATPdUDP (NDPK6), EC 2.7.4.6
   ATP + dUDP <=> ADP + dUTP  (cytosol)
   Genes: YALI0F09229g

32. nucleoside diphosphate kinase ATPdCDP (NDPK7), EC 2.7.4.6
   ATP + dCDP <=> ADP + dCTP  (cytosol)
   Genes: YALI0F09229g

33. ribonucleoside diphosphate reductase CDP (RNDR3), EC 1.17.4.1
   CDP + Reduced thioredoxin => dCDP + H2O + Oxidized thioredoxin  (cytosol)
   Genes: (YALI0B03630g and YALI0D03333g) or (YALI0F31735g)

34. cytidylate kinase dCMP (CYTK2), EC 2.7.4.14
   ATP + dCMP <=> ADP + dCDP  (cytosol)

35. deoxyadenylate kinase (DADK), EC 2.7.4.11
   ATP + dAMP <=> ADP + dADP  (cytosol)

36. nucleoside diphosphate kinase ATPdADP (NDPK8), EC 2.7.4.6
   ATP + dADP <=> ADP + dATP  (cytosol)
   Genes: YALI0F09229g

37. dTMP kinase (DTMPK), EC 2.7.4.9
   ATP + dTMP <=> ADP + dTDP  (cytosol)
   Genes: YALI0C13354g

38. nucleoside diphosphate kinase ATPdTDP (NDPK4), EC 2.7.4.6
   ATP + dTDP <=> ADP + dTTP  (cytosol)
   Genes: YALI0F09229g

39. nucleoside diphosphatase GDP (NDP3), EC 3.6.1.6
   GDP + H2O => GMP + H + Phosphate  (cytosol)
   Genes: YALI0C17941g

40. nucleoside diphosphatase GDP Golgi (NDP3g), EC 3.6.1.6
   GDP + H2O => GMP + H + Phosphate  (Golgi_Apparatus)
   Genes: YALI0C17941g

41. nucleoside diphosphate kinase ATPGDP (NDPK1), EC 2.7.4.6
   ATP + GDP <=> ADP + GTP  (cytosol)
   Genes: YALI0F09229g

42. nucleoside diphosphate kinase ATPUDP (NDPK2), EC 2.7.4.6
   ATP + UDP <=> ADP + UTP  (cytosol)
   Genes: YALI0F09229g

43. ribonucleoside triphosphate reductase UTP (RNTR4), EC 1.17.4.2
   Reduced thioredoxin + UTP => dUTP + H2O + Oxidized thioredoxin  (cytosol)

44. 5 nucleotidase dUMP (NTD1), EC 3.1.3.5
   dUMP + H2O => Deoxyuridine + Phosphate  (cytosol)
   Genes: YALI0C19866g and YALI0A08217g

45. 5 nucleotidase UMP (NTD2), EC 3.1.3.5
   H2O + UMP => Phosphate + Uridine  (cytosol)
   Genes: YALI0C19866g and YALI0A08217g

46. 5 nucleotidase dCMP (NTD3), EC 3.1.3.5
   dCMP + H2O => Deoxycytidine + Phosphate  (cytosol)
   Genes: YALI0C19866g and YALI0A08217g

47. deoxycytidine deaminase (DCYTD), EC 3.5.4.14
   Deoxycytidine + H + H2O => Deoxyuridine + Ammonium  (cytosol)
   Genes: YALI0D17072g

48. 5 nucleotidase CMP (NTD4), EC 3.1.3.5
   CMP + H2O => Cytidine + Phosphate  (cytosol)
   Genes: YALI0C19866g and YALI0A08217g

49. cytidine kinase GTP (CYTDK2), EC 2.7.1.213, 2.7.1.48
   Cytidine + GTP => CMP + GDP + H  (cytosol)
   Genes: YALI0E31009g

50. 5 nucleotidase dTMP (NTD5), EC 3.1.3.5
   dTMP + H2O => Phosphate + Thymidine  (cytosol)
   Genes: YALI0C19866g and YALI0A08217g

51. 5 nucleotidase dAMP (NTD6), EC 3.1.3.5
   dAMP + H2O => Deoxyadenosine + Phosphate  (cytosol)
   Genes: YALI0C19866g and YALI0A08217g

52. 5 nucleotidase AMP (NTD7), EC 3.1.3.5
   AMP + H2O => Adenosine + Phosphate  (cytosol)
   Genes: YALI0C19866g and YALI0A08217g

53. adenosine kinase (ADNK1), EC 2.7.1.20
   Adenosine + ATP => ADP + AMP + H  (cytosol)
   Genes: YALI0F23463g

54. adenosine hydrolase (ADNUC), EC 3.2.2.3
   Adenosine + H2O => Adenine + D Ribose  (cytosol)
   Genes: YALI0F03597g

55. nucleoside triphosphatase GTP (NTP3), EC 3.6.1.15
   GTP + H2O => GDP + H + Phosphate  (cytosol)
   Genes: YALI0C19712g

56. ribonucleoside diphosphate reductase ADP (RNDR1), EC 1.17.4.1
   ADP + Reduced thioredoxin => dADP + H2O + Oxidized thioredoxin  (cytosol)
   Genes: (YALI0B03630g and YALI0D03333g) or (YALI0F31735g)

57. ribonucleoside diphosphate reductase nuclear (RNDR1n), EC 1.17.4.1
   ADP + Reduced thioredoxin => dADP + H2O + Oxidized thioredoxin  (nucleus)
   Genes: (YALI0B03630g and YALI0D03333g) or (YALI0F31735g)

58. ribonucleoside diphosphate reductase GDP (RNDR2), EC 1.17.4.1
   GDP + Reduced thioredoxin => dGDP + H2O + Oxidized thioredoxin  (cytosol)
   Genes: (YALI0B03630g and YALI0D03333g) or (YALI0F31735g)

59. nucleoside diphosphatase dGDP (NDP4), EC 3.6.1.6
   dGDP + H2O => dGMP + H + Phosphate  (cytosol)
   Genes: YALI0C17941g

60. 5 nucleotidase dGMP (NTD8), EC 3.1.3.5
   dGMP + H2O => Deoxyguanosine + Phosphate  (cytosol)
   Genes: YALI0C19866g and YALI0A08217g

61. nucleoside diphosphate kinase ATPdGDP (NDPK5), EC 2.7.4.6
   ATP + dGDP <=> ADP + dGTP  (cytosol)
   Genes: YALI0F09229g

62. nucleoside triphosphatase dGTP (NTP4), EC 3.6.1.15
   dGTP + H2O => dGDP + H + Phosphate  (cytosol)
   Genes: YALI0C19712g

63. ribonucleoside diphosphate reductase GDP nuclear (RNDR2n), EC 1.17.4.1
   GDP + Reduced thioredoxin => dGDP + H2O + Oxidized thioredoxin  (nucleus)
   Genes: (YALI0B03630g and YALI0D03333g) or (YALI0F31735g)

64. ribonucleoside diphosphate reductase CDP nuclear (RNDR3n), EC 1.17.4.1
   CDP + Reduced thioredoxin => dCDP + H2O + Oxidized thioredoxin  (nucleus)
   Genes: (YALI0B03630g and YALI0D03333g) or (YALI0F31735g)

65. ribonucleoside diphosphate reductase UDP (RNDR4), EC 1.17.4.1
   Reduced thioredoxin + UDP => dUDP + H2O + Oxidized thioredoxin  (cytosol)
   Genes: (YALI0B03630g and YALI0D03333g) or (YALI0F31735g)

66. uridylate kinase dUMP (URIDK2r), EC 2.7.4.14
   ATP + dUMP <=> ADP + dUDP  (cytosol)
   Genes: YALI0F09339g

67. ribonucleoside diphosphate reductase UDP nuclear (RNDR4n), EC 1.17.4.1
   Reduced thioredoxin + UDP => dUDP + H2O + Oxidized thioredoxin  (nucleus)
   Genes: (YALI0B03630g and YALI0D03333g) or (YALI0F31735g)

68. uridylate kinase dUMP nuclear (URIDK2rn), EC 2.7.4.14
   ATP + dUMP <=> ADP + dUDP  (nucleus)
   Genes: YALI0F09339g

69. ribonucleoside triphosphate reductase ATP (RNTR1), EC 1.17.4.2
   ATP + Reduced thioredoxin => dATP + H2O + Oxidized thioredoxin  (cytosol)

70. ribonucleoside triphosphate reductase GTP (RNTR2), EC 1.17.4.2
   GTP + Reduced thioredoxin => dGTP + H2O + Oxidized thioredoxin  (cytosol)

71. UMP kinase (UMPK), EC 2.7.4.14
   ATP + UMP <=> ADP + UDP  (cytosol)
   Genes: YALI0F09339g

72. UMP kinase nuclear (UMPKn), EC 2.7.4.14
   ATP + UMP <=> ADP + UDP  (nucleus)
   Genes: YALI0F09339g

73. adentylate kinase ITP (ADK4), EC 2.7.4.3
   AMP + ITP <=> ADP + IDP  (cytosol)
   Genes: YALI0B00704g

74. nucleoside diphosphate kinase ATPIDP (NDPK9), EC 2.7.4.6
   ATP + IDP <=> ADP + ITP  (cytosol)
   Genes: YALI0F09229g

Genes: YALI0B00704g, YALI0F26521g, YALI0F23463g, YALI0F03597g, YALI0D05797g, YALI0E11495g, YALI0E31009g, YALI0C23210g, YALI0D17072g, YALI0C13354g, YALI0E16753g, YALI0C17941g, YALI0F09229g, YALI0C19866g, YALI0A08217g, YALI0C19712g, YALI0F30129g, YALI0B13420g, YALI0B03630g, YALI0D03333g, YALI0F31735g, YALI0F09339g